Organism: Beta vulgaris subsp. vulgaris
Source: MapMan bin assignment (MapMan store resource 534)

Genes assigned to this bin (3):
- bv3_048320_pcep
- bv4_084040_zssp
- bv8_191790_irtp

MapMan bin: Lipid metabolism > lipid droplet-associated activities > peroxygenase (CALEOSIN/CLO/PXG)
Identifier: 5.8.3
Parent bin: Lipid metabolism > lipid droplet-associated activities
